Organism: Lactuca sativa
Source: MapMan bin assignment (PLAZA 5.0)

Genes assigned to this bin (1):
- Lsat_1_v5_gn_7_114141

MapMan bin: Cell wall organisation > sporopollenin > export > sporopollenin precursor exporter
Identifier: 21.8.2.1
Parent bin: Cell wall organisation > sporopollenin > export
